Phosphatidylethanolamine biosynthesis in Aspergillus versicolor CBS 583.65

Class: Phospholipid metabolism. Proteins placed by automatic annotation (unreviewed entries).

Sub-pathway: phosphatidylethanolamine from CDP-diacylglycerol
Step 1 of 2: CDP-diacylglycerol--serine O-phosphatidyltransferase (EC 2.7.8.8). Genes: ASPVEDRAFT_42356 (A0A1L9PN06)
  a CDP-1,2-diacyl-sn-glycerol + L-serine = a 1,2-diacyl-sn-glycero-3-phospho-L-serine + CMP + H(+) [RHEA:16913]
Step 2 of 2: phosphatidylserine decarboxylase (EC 4.1.1.65). Genes: PSD1 (ASPVEDRAFT_36506, A0A1L9P6Q3), PSD2 (ASPVEDRAFT_128777, A0A1L9PEF8)
  a 1,2-diacyl-sn-glycero-3-phospho-L-serine + H(+) = a 1,2-diacyl-sn-glycero-3-phosphoethanolamine + CO2 [RHEA:20828]

Not placed at a step:
Other members. Genes: ASPVEDRAFT_134769 (A0A1L9PQU5), ASPVEDRAFT_45469 (A0A1L9PX85)
